MapMan bin: Lipid metabolism
Species: Spirodela polyrhiza
Database: MapMan bin assignment (MapMan store resource 545)
Identifier: 5
Child terms with annotated genes: Lipid metabolism > fatty acid metabolism (143); Lipid metabolism > glycerolipid metabolism (112); Lipid metabolism > galactolipid and sulfolipid biosynthesis (9); Lipid metabolism > sphingolipid metabolism (57); Lipid metabolism > phytosterol metabolism (27); Lipid metabolism > lipid-A biosynthesis (6); Lipid metabolism > lipid trafficking (21); Lipid metabolism > lipid droplet-associated activities (20)

Lipid metabolism > fatty acid metabolism (143):
- spipo0g0009200
- spipo0g0033200
- spipo0g0046900
- spipo0g0047000
- spipo0g0076400
- spipo0g0076600
- spipo0g0087000
- spipo0g0087500
- spipo0g0109400
- spipo0g0123300
- spipo0g0123400
- spipo0g0125000
- spipo0g0125400
- spipo0g0127900
- spipo0g0135900
- spipo0g0147600
- spipo0g0156600
- spipo10g0000700
- spipo10g0020200
- spipo10g0034500
- spipo11g0040400
- spipo11g0044800
- spipo11g0045400
- spipo11g0064500
- spipo12g0002700
- spipo12g0044500
- spipo12g0055200
- spipo12g0063600
- spipo13g0037300
- spipo14g0001700
- spipo14g0018000
- spipo14g0018200
- spipo14g0024600
- spipo14g0029700
- spipo14g0044700
- spipo14g0049300
- spipo15g0009000
- spipo15g0022200
- spipo15g0030700
- spipo16g0009800
- spipo16g0025700
- spipo16g0053000
- spipo17g0027400
- spipo17g0041300
- spipo18g0019700
- spipo1g0007500
- spipo1g0007600
- spipo1g0017800
- spipo1g0025500
- spipo1g0028400
- spipo1g0034300
- spipo1g0054000
- spipo1g0073500
- spipo1g0111800
- spipo20g0028000
- spipo21g0000200
- spipo21g0006400
- spipo21g0008900
- spipo21g0034900
- spipo22g0000300
- spipo22g0010600
- spipo22g0028800
- spipo22g0035400
- spipo23g0019500
- spipo23g0019700
- spipo23g0030600
- spipo23g0035900
- spipo23g0036000
- spipo23g0036400
- spipo24g0001000
- spipo24g0011200
- spipo25g0006100
- spipo27g0017100
- spipo29g0008800
- spipo29g0016600
- spipo29g0028200
- spipo2g0030600
- spipo2g0058600
- spipo2g0058800
- spipo2g0065600
- spipo2g0080400
- spipo2g0114100
- spipo30g0000100
- spipo30g0004600
- spipo32g0010700
- spipo3g0005700
- spipo3g0025800
- spipo3g0031300
- spipo3g0033000
- spipo3g0034400
- spipo3g0042500
- spipo3g0049900
- spipo3g0052600
- spipo3g0069800
- spipo3g0089700
- spipo4g0008300
- spipo4g0035000
- spipo4g0043600
- spipo4g0047600
- spipo4g0047900
- spipo4g0050900
- spipo4g0091300
- spipo4g0100800
- spipo5g0018100
- spipo5g0060600
- spipo5g0072500
- spipo5g0077600
- spipo6g0019800
- spipo6g0042100
- spipo6g0053200
- spipo6g0058600
- spipo7g0014200
- spipo7g0017500
- spipo7g0040400
- spipo7g0045800
- spipo7g0055500
- spipo7g0060800
- spipo7g0061000
- spipo7g0062700
- spipo7g0062800
- spipo7g0063000
- spipo7g0063100
- spipo7g0063200
- spipo7g0063300
- spipo7g0063400
- spipo7g0063500
- spipo7g0063700
- spipo7g0063800
- spipo7g0067500
- spipo7g0068600
- spipo8g0007600
- spipo8g0035600
- spipo8g0040800
- spipo8g0044300
- spipo8g0072000
- spipo9g0002800
- spipo9g0003100
- spipo9g0022800
- spipo9g0029200
- spipo9g0029300
- spipo9g0033500
- spipo9g0054500
- yp_004769639.1

Lipid metabolism > glycerolipid metabolism (112):
spipo24g0004600, spipo12g0034300, spipo21g0030300, spipo3g0061500, spipo7g0013300, spipo3g0010800, spipo18g0037900, spipo13g0027500, spipo19g0026800, spipo7g0000400, spipo1g0000800, spipo5g0049300, spipo32g0012500, spipo17g0017700, spipo4g0067900, spipo11g0033700, spipo28g0006400, spipo11g0021400, spipo0g0056100, spipo2g0088100, spipo16g0001600, spipo14g0051000, spipo21g0002900, spipo5g0037600, spipo4g0072200,
spipo23g0027000, spipo1g0105900, spipo0g0106600, spipo3g0111400, spipo9g0052300, spipo3g0029600, spipo20g0011900, spipo4g0094200, spipo0g0089800, spipo23g0014600, spipo3g0053300, spipo17g0021800, spipo15g0027600, spipo0g0074700, spipo12g0054800, spipo5g0061000, spipo16g0025400, spipo1g0095200, spipo1g0071800, spipo7g0046100, spipo18g0028900, spipo22g0000500, spipo28g0011600, spipo19g0035600, spipo4g0013400,
spipo29g0020700, spipo3g0079500, spipo15g0025300, spipo0g0111300, spipo6g0017900, spipo13g0047800, spipo16g0022500, spipo14g0041600, spipo23g0033800, spipo23g0026900, spipo4g0071600, spipo19g0023800, spipo3g0068800, spipo21g0016000, spipo10g0026200, spipo9g0060900, spipo25g0006800, spipo4g0083900, spipo7g0024500, spipo3g0053200, spipo6g0000100, spipo23g0002400, spipo7g0003000, spipo5g0035000, spipo23g0004300,
spipo31g0009100, spipo3g0065400, spipo6g0048200, spipo16g0036700, spipo13g0054600, spipo5g0063300, spipo19g0026700, spipo22g0034100, spipo22g0024400, spipo8g0027000, spipo8g0069500, spipo28g0024800, spipo0g0066200, spipo1g0116800, spipo19g0035400, spipo26g0019000, spipo7g0016300, spipo4g0068200, spipo7g0051900, spipo16g0038700, spipo3g0026500, spipo5g0070600, spipo4g0013500, spipo6g0030100, spipo21g0027500,
spipo0g0064500, spipo24g0001100, spipo29g0002700, spipo30g0006700, spipo21g0030200, spipo16g0012300, spipo1g0032500, spipo12g0052400, spipo0g0064600, spipo15g0018500, spipo2g0035400, spipo6g0033300

Lipid metabolism > galactolipid and sulfolipid biosynthesis (9):
spipo23g0039100, spipo4g0108300, spipo6g0068900, spipo12g0049000, spipo27g0011300, spipo5g0066700, spipo3g0018400, spipo23g0004800, spipo0g0074800

Lipid metabolism > sphingolipid metabolism (57):
spipo0g0016000, spipo0g0021900, spipo0g0043200, spipo0g0043300, spipo0g0054300, spipo0g0061400, spipo0g0074000, spipo0g0087700, spipo0g0140900, spipo0g0154100, spipo0g0178000, spipo10g0040500, spipo11g0002000, spipo11g0026800, spipo12g0013700, spipo13g0049800, spipo13g0049900, spipo13g0050100, spipo13g0050300, spipo14g0000400, spipo14g0059500, spipo15g0000100, spipo15g0000200, spipo15g0000500, spipo15g0000600,
spipo15g0000700, spipo15g0019900, spipo16g0001300, spipo16g0050800, spipo16g0053300, spipo17g0016100, spipo17g0023700, spipo18g0032900, spipo1g0007300, spipo1g0037700, spipo21g0028100, spipo23g0004100, spipo23g0007300, spipo24g0015300, spipo25g0017000, spipo26g0009900, spipo2g0040900, spipo2g0062800, spipo2g0097800, spipo30g0013000, spipo30g0013800, spipo30g0013900, spipo4g0009000, spipo4g0023300, spipo4g0054300,
spipo4g0077300, spipo5g0048700, spipo5g0072600, spipo7g0008900, spipo8g0015200, spipo8g0026500, spipo8g0071100

Lipid metabolism > phytosterol metabolism (27):
- spipo9g0039900
- spipo7g0066900
- spipo13g0014500
- spipo12g0061000
- spipo1g0047000
- spipo6g0019400
- spipo1g0046800
- spipo2g0072400
- spipo8g0022000
- spipo19g0033300
- spipo1g0046700
- spipo1g0017900
- spipo13g0001100
- spipo24g0028000
- spipo19g0033000
- spipo22g0039800
- spipo29g0026400
- spipo9g0023200
- spipo7g0051500
- spipo9g0055700
- spipo8g0071000
- spipo1g0047300
- spipo2g0011100
- spipo1g0066600
- spipo10g0056300
- spipo18g0030200
- spipo1g0071500

Lipid metabolism > lipid-A biosynthesis (6):
- spipo1g0122500
- spipo21g0031100
- spipo23g0009400
- spipo2g0021000
- spipo5g0027600
- spipo7g0024300

Lipid metabolism > lipid trafficking (21):
- spipo0g0070500
- spipo11g0008200
- spipo11g0008600
- spipo13g0009500
- spipo13g0057700
- spipo17g0022300
- spipo17g0034700
- spipo19g0019500
- spipo19g0037400
- spipo1g0036000
- spipo21g0026800
- spipo22g0012000
- spipo22g0037300
- spipo23g0015700
- spipo32g0011200
- spipo3g0006200
- spipo3g0006300
- spipo3g0014100
- spipo4g0067700
- spipo7g0043300
- spipo9g0010100

Lipid metabolism > lipid droplet-associated activities (20):
spipo17g0007900, spipo18g0018600, spipo16g0047000, spipo15g0034900, spipo22g0012700, spipo18g0024200, spipo4g0078100, spipo15g0035000, spipo21g0032000, spipo15g0035100, spipo15g0034800, spipo15g0034700, spipo19g0001800, spipo7g0056700, spipo18g0028200, spipo4g0004000, spipo10g0040700, spipo5g0020000, spipo6g0046700, spipo7g0048100
